# Or10g9
Organism: Rattus norvegicus (translated from human by orthology)
Identifier: A0A0G2K2S6

Regulation collected from pathway and interaction resources:
E2f4 regulates transcription of Or10g9 [HTRIdb; PMID 17531812]